Organism: Actinidia chinensis
Source: MapMan bin assignment (PLAZA 5.0)

Subgroup 1 (5):
Actinidia01058, Actinidia17283, Actinidia33016, Actinidia35904, Actinidia38591

Subgroup 2 (1):
Actinidia07150

MapMan bin: Protein modification > phosphorylation > TKL protein kinase superfamily > RLCK-VIII receptor-like protein kinase families
Identifier: 18.4.1.38
Parent bin: Protein modification > phosphorylation > TKL protein kinase superfamily
Child terms with annotated genes: Protein modification > phosphorylation > TKL protein kinase superfamily > RLCK-VIII receptor-like protein kinase families > receptor-like protein kinase (RLCK-VIII) (5); Protein modification > phosphorylation > TKL protein kinase superfamily > RLCK-VIII receptor-like protein kinase families > receptor-like protein kinase (RLCK-VIII-sis) (1)
